A KEGG organism pathway
Organism: Spiroplasma tabanidicola (Prokaryotes > Bacteria > Mycoplasmatota > Spiroplasma)
The steps and any description are KEGG's general ones. This genome's genes are matched to them by orthology.

Reaction sequence 1
1. Acetyl-CoA <=> Acetyl phosphate. Acetyl-CoA + Orthophosphate <=> CoA + Acetyl phosphate (R00230, EC 2.3.1.8). Catalysed by phosphate acetyltransferase: pta (STABA_v1c09740).
2. Acetyl phosphate <=> Acetate. ATP + Acetate <=> ADP + Acetyl phosphate (R00315, EC 2.7.2.1). Catalysed by acetate kinase: ackA (STABA_v1c09730).

Compounds on the reference map, across all species
Pyruvate; Acetyl-CoA; L-Glutamate; 2-Oxoglutarate; Acetate; L-Alanine; Acetaldehyde; Sulfite; L-Cysteine; Acetyl phosphate; Taurine; L-Cysteate; Hypotaurine; Sulfoacetaldehyde; 3-Sulfino-L-alanine; Cysteamine; Taurocyamine; N-Phosphotaurocyamine; Taurocholate; 2-Hydroxyethanesulfonate; 5-L-Glutamyl-taurine; Aminoacetaldehyde; Sulfoacetate; Sulfoacetyl-CoA

The pathway described above: Taurine and hypotaurine metabolism - Spiroplasma tabanidicola
KEGG pathway stab00430
Class: Metabolism > Metabolism of other amino acids

Modules complete in this genome
* Phosphate acetyltransferase-acetate kinase pathway, acetyl-CoA => acetate (M00579)

Related pathways
* Cysteine and methionine metabolism; Cyanoamino acid metabolism; Glutathione metabolism; Pyruvate metabolism
